RNA biosynthesis > RNA polymerase II-dependent transcription > transcription termination > R-loop removal > ribonuclease (RNH1)
Eragrostis curvula, MapMan bin assignment (PLAZA 5.0)

Identifier: 15.3.6.2.2
Parent bin: RNA biosynthesis > RNA polymerase II-dependent transcription > transcription termination > R-loop removal

Genes assigned to this bin (4):
EJB05_47582, EJB05_22090, EJB05_34517, EJB05_34516
